Oxidative phosphorylation in Micromonospora palomenae

Class: Energy metabolism. Proteins placed by automatic annotation (unreviewed entries).

Member: cytochrome-c oxidase (EC 7.1.1.9). Genes: FHX75_1516 (A0A561VH48), FHX75_111566 (A0A561WX45)
  4 Fe(II)-[cytochrome c] + O2 + 8 H(+)(in) = 4 Fe(III)-[cytochrome c] + 2 H2O + 4 H(+)(out) [RHEA:11436]
